Pathway: Lipoic acid metabolism - Brevibacillus laterosporus
KEGG pathway blr00785
Organism: Brevibacillus laterosporus (Prokaryotes > Bacteria > Bacilli > Brevibacillus)
Genes are placed on KEGG's reference pathway by orthology. The organism may not use every step.
Class: Metabolism > Metabolism of cofactors and vitamins

Pyruvate oxidation, pyruvate => acetyl-CoA (module M00307, complete in this genome)
1. Pyruvate + Thiamin diphosphate => 2-(alpha-Hydroxyethyl)thiamine diphosphate. Pyruvate + Thiamin diphosphate <=> 2-(alpha-Hydroxyethyl)thiamine diphosphate + CO2 (R00014, EC 1.2.4.1). Catalysed by pyruvate dehydrogenase E1 component subunit alpha: BRLA_c029060; pyruvate dehydrogenase E1 component subunit beta: BRLA_c029050.
2. 2-(alpha-Hydroxyethyl)thiamine diphosphate + Enzyme N6-(lipoyl)lysine <=> [Dihydrolipoyllysine-residue acetyltransferase] S-acetyldihydrolipoyllysine + Thiamin diphosphate (R03270, EC 1.2.4.1). Catalysed by pyruvate dehydrogenase E1 component subunit alpha: BRLA_c029060; pyruvate dehydrogenase E1 component subunit beta: BRLA_c029050.
3. [Dihydrolipoyllysine-residue acetyltransferase] S-acetyldihydrolipoyllysine => Acetyl-CoA + Enzyme N6-(dihydrolipoyl)lysine. Acetyl-CoA + Enzyme N6-(dihydrolipoyl)lysine <=> CoA + [Dihydrolipoyllysine-residue acetyltransferase] S-acetyldihydrolipoyllysine (R02569, EC 2.3.1.12). Catalysed by pyruvate dehydrogenase E2 component (dihydrolipoyllysine-residue acetyltransferase): BRLA_c019050, BRLA_c029040.
* Alternative to steps 1-3: Pyruvate => Acetyl-CoA. Pyruvate + CoA + NAD+ <=> Acetyl-CoA + CO2 + NADH + H+ (R00209, EC 1.2.1.104). Catalysed by pyruvate dehydrogenase E1 component subunit alpha: BRLA_c029060; pyruvate dehydrogenase E1 component subunit beta: BRLA_c029050; dihydrolipoyl dehydrogenase: BRLA_c017230, BRLA_c019060, BRLA_c029030; pyruvate dehydrogenase E2 component (dihydrolipoyllysine-residue acetyltransferase): BRLA_c019050, BRLA_c029040. Alternatively: 2 Reduced ferredoxin + Acetyl-CoA + CO2 + 2 H+ <=> 2 Oxidized ferredoxin + Pyruvate + CoA (R01196, EC 1.2.7.1). Catalysed by pyruvate ferredoxin oxidoreductase alpha subunit: porA (BRLA_c010010); pyruvate ferredoxin oxidoreductase gamma subunit: porC (BRLA_c010000).
4. Enzyme N6-(dihydrolipoyl)lysine <=> Enzyme N6-(lipoyl)lysine. Enzyme N6-(dihydrolipoyl)lysine + NAD+ <=> Enzyme N6-(lipoyl)lysine + NADH + H+ (R07618, EC 1.8.1.4). Catalysed by dihydrolipoyl dehydrogenase: BRLA_c017230, BRLA_c019060, BRLA_c029030.

Glycine cleavage system (module M00621, complete in this genome)
1. Glycine + Lipoylprotein <=> [Protein]-S8-aminomethyldihydrolipoyllysine + CO2 (R03425, EC 1.4.4.2). Catalysed by glycine cleavage system P protein (glycine dehydrogenase) subunit 1: BRLA_c016000; glycine cleavage system P protein (glycine dehydrogenase) subunit 2: BRLA_c016010.
2. [Protein]-S8-aminomethyldihydrolipoyllysine + Tetrahydrofolate <=> Dihydrolipoylprotein + 5,10-Methylenetetrahydrofolate + Ammonia (R04125, EC 2.1.2.10). Catalysed by glycine cleavage system T protein (aminomethyltransferase): BRLA_c015990.
3. Dihydrolipoylprotein <=> Lipoylprotein. Dihydrolipoylprotein + NAD+ <=> Lipoylprotein + NADH + H+ (R03815, EC 1.8.1.4). Catalysed by dihydrolipoyl dehydrogenase: BRLA_c017230, BRLA_c019060, BRLA_c029030.
4. From the substrate of step 2: Glycine + Tetrahydrofolate => Ammonia + 5,10-Methylenetetrahydrofolate. Glycine + Tetrahydrofolate + NAD+ <=> 5,10-Methylenetetrahydrofolate + Ammonia + CO2 + NADH + H+ (R01221, EC 1.4.1.27). Catalysed by glycine cleavage system P protein (glycine dehydrogenase) subunit 1: BRLA_c016000; glycine cleavage system P protein (glycine dehydrogenase) subunit 2: BRLA_c016010; dihydrolipoyl dehydrogenase: BRLA_c017230, BRLA_c019060, BRLA_c029030; glycine cleavage system T protein (aminomethyltransferase): BRLA_c015990; glycine cleavage system H protein: gcvH (BRLA_c041690).

Lipoic acid biosynthesis, animals and bacteria, octanoyl-ACP => dihydrolipoyl-H => dihydrolipoyl-E2 (module M00883, complete in this genome)
1. Octanoyl-[acp] => [Glycine cleavage system H]-N6-octanoyl-L-lysine. Octanoyl-[acp] + Glycine cleavage system H <=> [Glycine cleavage system H]-N6-octanoyl-L-lysine + Acyl-carrier protein (R12428, EC 2.3.1.181). Catalysed by lipoyl(octanoyl) transferase: lipM (BRLA_c016030).
2. [Glycine cleavage system H]-N6-octanoyl-L-lysine => Dihydrolipoylprotein. [Glycine cleavage system H]-N6-octanoyl-L-lysine + [Fe-S] cluster scaffold protein carrying a [4Fe-4S]2+ cluster + 2 S-Adenosyl-L-methionine + 2 Reduced [2Fe-2S] ferredoxin + 8 H+ <=> Dihydrolipoylprotein + [Fe-S] cluster scaffold protein + 2 Hydrogen sulfide + 4 Fe2+ + 2 L-Methionine + 2 5'-Deoxyadenosine + 2 Oxidized [2Fe-2S] ferredoxin (R12424, EC 2.8.1.8). Catalysed by lipoyl synthase: BRLA_c041060.
3. Dihydrolipoylprotein => Enzyme N6-(dihydrolipoyl)lysine. Dihydrolipoylprotein + Lipoyl-carrier protein E2 <=> Glycine cleavage system H + Enzyme N6-(dihydrolipoyl)lysine (R12432, EC 2.3.1.204). Catalysed by lipoyl-[GcvH]:protein N-lipoyltransferase: BRLA_c032030.

Further reactions
* [Lipoyl-carrier protein E2]-N6-octanoyl-L-lysine => Enzyme N6-(dihydrolipoyl)lysine. [Lipoyl-carrier protein E2]-N6-octanoyl-L-lysine + [Fe-S] cluster scaffold protein carrying a [4Fe-4S]2+ cluster + 2 S-Adenosyl-L-methionine + 2 Reduced [2Fe-2S] ferredoxin + 8 H+ <=> Enzyme N6-(dihydrolipoyl)lysine + [Fe-S] cluster scaffold protein + 2 Hydrogen sulfide + 4 Fe2+ + 2 L-Methionine + 2 5'-Deoxyadenosine + 2 Oxidized [2Fe-2S] ferredoxin (R12423, EC 2.8.1.8). Catalysed by lipoyl synthase: BRLA_c041060.
* Links Enzyme N6-(dihydrolipoyl)lysine + 2-Methylpropanoyl-CoA and [Dihydrolipoyllysine-residue (2-methylpropanoyl)transferase] S-(2-methylpropanoyl)dihydrolipoyllysine. 2-Methylpropanoyl-CoA + Enzyme N6-(dihydrolipoyl)lysine <=> CoA + [Dihydrolipoyllysine-residue (2-methylpropanoyl)transferase] S-(2-methylpropanoyl)dihydrolipoyllysine (R02662, EC 2.3.1.168). Catalysed by 2-oxoisovalerate dehydrogenase E2 component (dihydrolipoyl transacylase): BRLA_c017260.
* Links Enzyme N6-(dihydrolipoyl)lysine + (S)-2-Methylbutanoyl-CoA and [Dihydrolipoyllysine-residue (2-methylpropanoyl)transferase] S-(2-methylbutanoyl)dihydrolipoyllysine. (S)-2-Methylbutanoyl-CoA + Enzyme N6-(dihydrolipoyl)lysine <=> CoA + [Dihydrolipoyllysine-residue (2-methylpropanoyl)transferase] S-(2-methylbutanoyl)dihydrolipoyllysine (R03174, EC 2.3.1.168). Catalysed by 2-oxoisovalerate dehydrogenase E2 component (dihydrolipoyl transacylase): BRLA_c017260.
* Links Enzyme N6-(dihydrolipoyl)lysine + 3-Methylbutanoyl-CoA and [Dihydrolipoyllysine-residue (2-methylpropanoyl)transferase] S-(3-methylbutanoyl)dihydrolipoyllysine. 3-Methylbutanoyl-CoA + Enzyme N6-(dihydrolipoyl)lysine <=> CoA + [Dihydrolipoyllysine-residue (2-methylpropanoyl)transferase] S-(3-methylbutanoyl)dihydrolipoyllysine (R04097, EC 2.3.1.168). Catalysed by 2-oxoisovalerate dehydrogenase E2 component (dihydrolipoyl transacylase): BRLA_c017260.
* 2-Oxoglutarate + Thiamin diphosphate => 3-Carboxy-1-hydroxypropyl-ThPP. 2-Oxoglutarate + Thiamin diphosphate <=> 3-Carboxy-1-hydroxypropyl-ThPP + CO2 (R00621, EC 1.2.4.2). Catalysed by 2-oxoglutarate dehydrogenase E1 component: BRLA_c026670.
* 3-Carboxy-1-hydroxypropyl-ThPP + Enzyme N6-(lipoyl)lysine <=> [Dihydrolipoyllysine-residue succinyltransferase] S-succinyldihydrolipoyllysine + Thiamin diphosphate (R03316, EC 1.2.4.2). Catalysed by 2-oxoglutarate dehydrogenase E1 component: BRLA_c026670.
* Links Thiamin diphosphate + 3-Methyl-2-oxobutanoic acid and 2-Methyl-1-hydroxypropyl-ThPP. 3-Methyl-2-oxobutanoic acid + Thiamin diphosphate <=> 2-Methyl-1-hydroxypropyl-ThPP + CO2 (R07599, EC 1.2.4.4). Catalysed by 2-oxoisovalerate dehydrogenase E1 component subunit alpha: BRLA_c017240; 2-oxoisovalerate dehydrogenase E1 component subunit beta: BRLA_c017250.
* Links 2-Methyl-1-hydroxypropyl-ThPP + Enzyme N6-(lipoyl)lysine and Thiamin diphosphate + [Dihydrolipoyllysine-residue (2-methylpropanoyl)transferase] S-(2-methylpropanoyl)dihydrolipoyllysine. 2-Methyl-1-hydroxypropyl-ThPP + Enzyme N6-(lipoyl)lysine <=> [Dihydrolipoyllysine-residue (2-methylpropanoyl)transferase] S-(2-methylpropanoyl)dihydrolipoyllysine + Thiamin diphosphate (R07600, EC 1.2.4.4). Catalysed by 2-oxoisovalerate dehydrogenase E1 component subunit alpha: BRLA_c017240; 2-oxoisovalerate dehydrogenase E1 component subunit beta: BRLA_c017250.
* Links Thiamin diphosphate + 4-Methyl-2-oxopentanoate and 3-Methyl-1-hydroxybutyl-ThPP. 4-Methyl-2-oxopentanoate + Thiamin diphosphate <=> 3-Methyl-1-hydroxybutyl-ThPP + CO2 (R07601, EC 1.2.4.4). Catalysed by 2-oxoisovalerate dehydrogenase E1 component subunit alpha: BRLA_c017240; 2-oxoisovalerate dehydrogenase E1 component subunit beta: BRLA_c017250.
* Links 3-Methyl-1-hydroxybutyl-ThPP + Enzyme N6-(lipoyl)lysine and Thiamin diphosphate + [Dihydrolipoyllysine-residue (2-methylpropanoyl)transferase] S-(3-methylbutanoyl)dihydrolipoyllysine. 3-Methyl-1-hydroxybutyl-ThPP + Enzyme N6-(lipoyl)lysine <=> [Dihydrolipoyllysine-residue (2-methylpropanoyl)transferase] S-(3-methylbutanoyl)dihydrolipoyllysine + Thiamin diphosphate (R07602, EC 1.2.4.4). Catalysed by 2-oxoisovalerate dehydrogenase E1 component subunit alpha: BRLA_c017240; 2-oxoisovalerate dehydrogenase E1 component subunit beta: BRLA_c017250.
* Links Thiamin diphosphate + (S)-3-Methyl-2-oxopentanoic acid and 2-Methyl-1-hydroxybutyl-ThPP. (S)-3-Methyl-2-oxopentanoic acid + Thiamin diphosphate <=> 2-Methyl-1-hydroxybutyl-ThPP + CO2 (R07603, EC 1.2.4.4). Catalysed by 2-oxoisovalerate dehydrogenase E1 component subunit alpha: BRLA_c017240; 2-oxoisovalerate dehydrogenase E1 component subunit beta: BRLA_c017250.
* Links 2-Methyl-1-hydroxybutyl-ThPP + Enzyme N6-(lipoyl)lysine and Thiamin diphosphate + [Dihydrolipoyllysine-residue (2-methylpropanoyl)transferase] S-(2-methylbutanoyl)dihydrolipoyllysine. 2-Methyl-1-hydroxybutyl-ThPP + Enzyme N6-(lipoyl)lysine <=> [Dihydrolipoyllysine-residue (2-methylpropanoyl)transferase] S-(2-methylbutanoyl)dihydrolipoyllysine + Thiamin diphosphate (R07604, EC 1.2.4.4). Catalysed by 2-oxoisovalerate dehydrogenase E1 component subunit alpha: BRLA_c017240; 2-oxoisovalerate dehydrogenase E1 component subunit beta: BRLA_c017250.
* [Dihydrolipoyllysine-residue succinyltransferase] S-glutaryldihydrolipoyllysine => Enzyme N6-(dihydrolipoyl)lysine + Glutaryl-CoA. Glutaryl-CoA + Enzyme N6-(dihydrolipoyl)lysine <=> CoA + [Dihydrolipoyllysine-residue succinyltransferase] S-glutaryldihydrolipoyllysine (R02571, EC 2.3.1.61). Catalysed by 2-oxoglutarate dehydrogenase E2 component (dihydrolipoamide succinyltransferase): BRLA_c026660.
* [Dihydrolipoyllysine-residue succinyltransferase] S-succinyldihydrolipoyllysine => Succinyl-CoA + Enzyme N6-(dihydrolipoyl)lysine. Succinyl-CoA + Enzyme N6-(dihydrolipoyl)lysine <=> CoA + [Dihydrolipoyllysine-residue succinyltransferase] S-succinyldihydrolipoyllysine (R02570, EC 2.3.1.61). Catalysed by 2-oxoglutarate dehydrogenase E2 component (dihydrolipoamide succinyltransferase): BRLA_c026660.
* (R)-Lipoate => Lipoyl-AMP. ATP + (R)-Lipoate <=> Diphosphate + Lipoyl-AMP (R07770, EC 6.3.1.20). Catalysed by lipoate---protein ligase: lplJ (BRLA_c028260).
* Octanoic acid => [Lipoyl-carrier protein E2]-N6-octanoyl-L-lysine. ATP + Octanoic acid + Lipoyl-carrier protein E2 <=> [Lipoyl-carrier protein E2]-N6-octanoyl-L-lysine + AMP + Diphosphate (R12429, EC 6.3.1.20). Catalysed by lipoate---protein ligase: lplJ.
* (R)-Lipoate => Lipoylprotein. ATP + (R)-Lipoate + Glycine cleavage system H <=> Lipoylprotein + AMP + Diphosphate (R12433, EC 6.3.1.20). Catalysed by lipoate---protein ligase: lplJ.
* Dihydrolipoate => Dihydrolipoyl-AMP. ATP + Dihydrolipoate <=> Dihydrolipoyl-AMP + Diphosphate (R12434). Catalysed by lipoate---protein ligase: lplJ.
* (R)-Lipoate => Enzyme N6-(lipoyl)lysine. ATP + (R)-Lipoate + Lipoyl-carrier protein E2 <=> Enzyme N6-(lipoyl)lysine + AMP + Diphosphate (R12449, EC 6.3.1.20). Catalysed by lipoate---protein ligase: lplJ.

Modules complete in this genome
* Glycine cleavage system (M00621)
* Pyruvate oxidation, pyruvate => acetyl-CoA (M00307)
* Lipoic acid biosynthesis, animals and bacteria, octanoyl-ACP => dihydrolipoyl-H => dihydrolipoyl-E2 (M00883)
